Organism: Salvia bowleyana
Source: MapMan bin assignment (PLAZA 5.0)

Genes assigned to this bin (2):
- SalBow5G1249
- SalBow2G1315

MapMan bin: Protein homeostasis > ubiquitin-proteasome system > ubiquitin-fold protein conjugation > Cullin-based ubiquitylation complexes > SKP1-CUL1-FBX (SCF) E3 ubiquitin ligase complexes > scaffold component CUL1/CUL2
Identifier: 19.2.2.8.1.1
Parent bin: Protein homeostasis > ubiquitin-proteasome system > ubiquitin-fold protein conjugation > Cullin-based ubiquitylation complexes > SKP1-CUL1-FBX (SCF) E3 ubiquitin ligase complexes
